A KEGG organism pathway
Organism: Hymenobacter sediminicola (Prokaryotes > Bacteria > Bacteroidota > Hymenobacter)
Genes are placed on KEGG's reference pathway by orthology. The organism may not use every step.
Only part of this genome's gene assignments is listed here.

[Reactions]
Thiamin monophosphate => Thiamin diphosphate. ATP + Thiamin monophosphate <=> ADP + Thiamin diphosphate (R00617, EC 2.7.4.16). Catalysed by thiamine-monophosphate kinase: thiL (H4317_07515).
Thiamin monophosphate => Thiamine. Thiamin monophosphate + H2O <=> Thiamine + Orthophosphate (R02135, EC 3.1.3.100). Catalysed by ribosome biogenesis GTPase / thiamine phosphate phosphatase: rsgA (H4317_10480).
Thiamin diphosphate => Thiamin monophosphate. Thiamin diphosphate + H2O <=> Thiamin monophosphate + Orthophosphate (R00615, EC 3.6.1.-). Catalysed by ribosome biogenesis GTPase / thiamine phosphate phosphatase: rsgA.
Thiamin diphosphate => Thiamin triphosphate. Thiamin diphosphate + ADP <=> Thiamin triphosphate + AMP (R11319, EC 2.7.4.3). Catalysed by adenylate kinase: H4317_15000.
D-Glyceraldehyde 3-phosphate + Pyruvate => 1-Deoxy-D-xylulose 5-phosphate. Pyruvate + D-Glyceraldehyde 3-phosphate <=> 1-Deoxy-D-xylulose 5-phosphate + CO2 (R05636, EC 2.2.1.7). Catalysed by 1-deoxy-D-xylulose-5-phosphate synthase: H4317_16915.
[Enzyme]-cysteine + L-Cysteine => [Enzyme]-S-sulfanylcysteine. [Enzyme]-cysteine + L-Cysteine <=> [Enzyme]-S-sulfanylcysteine + L-Alanine (R07460, EC 2.8.1.7). Catalysed by cysteine desulfurase: H4317_07425, H4317_17295.

The pathway described above: Thiamine metabolism - Hymenobacter sediminicola
KEGG pathway hsk00730
Class: Metabolism > Metabolism of cofactors and vitamins
